# Clade-specific metabolism > Rubiaceae

Organism: Coffea canephora
Source: MapMan bin assignment (PLAZA 5.0)

Clade-specific metabolism > Rubiaceae > caffeine biosynthesis (3):
- Cc01_g00720
- Cc09_g06960
- Cc00_g24720

Clade-specific metabolism > Rubiaceae > trigonelline biosynthesis (1):
Cc09_g06950

Identifier: 30.2
Parent bin: Clade-specific metabolism
Child terms with annotated genes: Clade-specific metabolism > Rubiaceae > caffeine biosynthesis (3); Clade-specific metabolism > Rubiaceae > trigonelline biosynthesis (1)
